# Multi-process regulation > G-protein-dependent signalling > heterotrimeric G-protein complex

Organism: Tarenaya hassleriana
Source: MapMan bin assignment (PLAZA 5.0)

Multi-process regulation > G-protein-dependent signalling > heterotrimeric G-protein complex > canonical component alpha (GPA) (1):
THA.LOC104803708

Multi-process regulation > G-protein-dependent signalling > heterotrimeric G-protein complex > non-canonical component alpha (XLG) (3):
THA.LOC104814406, THA.LOC104807338, THA.LOC104807578

Multi-process regulation > G-protein-dependent signalling > heterotrimeric G-protein complex > component beta (2):
THA.LOC104807323, THA.LOC104804353

Multi-process regulation > G-protein-dependent signalling > heterotrimeric G-protein complex > component gamma (5):
THA.LOC104799616, THA.LOC104801967, THA.LOC104808581, THA.LOC104810996, THA.LOC104822806

Identifier: 27.9.2
Parent bin: Multi-process regulation > G-protein-dependent signalling
Child terms with annotated genes: Multi-process regulation > G-protein-dependent signalling > heterotrimeric G-protein complex > canonical component alpha (GPA) (1); Multi-process regulation > G-protein-dependent signalling > heterotrimeric G-protein complex > non-canonical component alpha (XLG) (3); Multi-process regulation > G-protein-dependent signalling > heterotrimeric G-protein complex > component beta (2); Multi-process regulation > G-protein-dependent signalling > heterotrimeric G-protein complex > component gamma (5)
